Downstream signaling of activated FGFR1

Organism: Gallus gallus
Source: Reactome R-GGA-5654687

Inferred computationally, by protein orthology, from the curated human pathway; names of forms and residue numbers follow that pathway's proteins.

Parent pathway: Signaling by FGFR1
Sub-pathways:
- FRS-mediated FGFR1 signaling
- SHC-mediated cascade:FGFR1
- Phospholipase C-mediated cascade: FGFR1
- PI-3K cascade:FGFR1

Evidence (PubMed): 10377388, 8752212, 15863038, 15863030

Steps:

(1) Activated FGFR1 binds FLRT1,2,3
Inputs: Activated FGFR1 + FLRT1,2,3
Outputs: Activated FGFR1:FLRT
Compartment: plasma membrane
Where:
  Activated FGFR1 = any of Activated FGFR1b homodimer, Activated FGFR1c homodimer, Activated FGFR1c bound to FGF23:Klotho
  Activated FGFR1b homodimer = complex of HS, p-8Y-FGFR1b dimer, 2 FGFR1b-binding FGFs
  HS = heparan sulfate
  p-8Y-FGFR1b dimer = complex of 2 p-8Y-FGFR1b (FGFR1)
  p-8Y-FGFR1b (FGFR1): with O4'-phospho-L-tyrosine at 463, O4'-phospho-L-tyrosine at 583, O4'-phospho-L-tyrosine at 585, O4'-phospho-L-tyrosine at 653, O4'-phospho-L-tyrosine at 654, O4'-phospho-L-tyrosine at 730, O4'-phospho-L-tyrosine at 766, O4'-phospho-L-tyrosine at 776
  FGFR1b-binding FGFs = any of FGF1, FGF2(143-288), FGF3, FGF10, FGF22
  Activated FGFR1c homodimer = complex of HS, 2 p-8Y-FGFR1c (FGFR1), 2 FGFR1c-binding FGFs
  p-8Y-FGFR1c (FGFR1): with O4'-phospho-L-tyrosine at 463, O4'-phospho-L-tyrosine at 583, O4'-phospho-L-tyrosine at 585, O4'-phospho-L-tyrosine at 653, O4'-phospho-L-tyrosine at 654, O4'-phospho-L-tyrosine at 730, O4'-phospho-L-tyrosine at 766, O4'-phospho-L-tyrosine at 776
  FGFR1c-binding FGFs = any of FGF1, FGF2(143-288), FGF4(31-206), FGF5-1, FGF8-1, FGF9, FGF20, GalNAc-T178-FGF23(25-251)
  GalNAc-T178-FGF23(25-251): with O-(N-acetylamino)galactosyl-L-threonine at 178
  Activated FGFR1c bound to FGF23:Klotho = complex of HS, 2 p-8Y-FGFR1c (FGFR1), 2 Klotho bound to FGF23
  Klotho bound to FGF23 = complex of FGF23(25-251), Klotho homodimer
  Klotho homodimer = complex of 2 Klotho
  Klotho = any of Membrane-bound Klotho homodimer, Secreted Klotho homodimer
  Membrane-bound Klotho homodimer = complex of 2 KL-1
  Secreted Klotho homodimer = complex of 2 KL-2
  FLRT1,2,3 = any of FLRT1, FLRT2, FLRT3
  Activated FGFR1:FLRT = complex of FLRT1,2,3, Activated FGFR1
Evidence (PubMed): 16872596, 20421966, 14688794
Follows, from another pathway: Autocatalytic phosphorylation of FGFR1b (in FGFR1b ligand binding and activation); Autocatalytic phosphorylation of FGFR1c (in FGFR1c ligand binding and activation); Autocatalytic phosphorylation of Klotho-bound FGFR1c (in FGFR1c and Klotho ligand binding and activation)

Participating genes (sub-pathways included) (28): FGF1, FGF10, FGF2, FGF20, FGF22, FGF23, FGF3, FGF4, FGF5, FGF8, FGF9, FGFR1, FLRT1, FLRT2, FLRT3, FRS2, FRS3, GAB1, GRB2, HRAS, KL, NRAS, PIK3CA, PIK3R1, PLCG1, PTPN11, SHC1, SOS1